allantoin degradation to ureidoglycolate II (ammonia producing)

Organism: Oropetium thomaeum
Source: OthomaeumCyc enzyme list, placed on PMN pathways by enzyme name (computationally predicted pathway/genome database)

Reaction steps:
1. (S)-(+)-allantoin [out] + H+ [out] => (S)-(+)-allantoin [in] + H+ [in] (TRANS-RXN0-444; location: inner membrane (sensu Gram-negative Bacteria))
   no enzyme is linked to this step in the database
2. (S)-(+)-allantoin + H2O => H+ + allantoate (EC 3.5.2.5; ALLANTOINASE-RXN)
   enzyme: allantoinase, encoded by Oropetium_20150105_00158, Oropetium_20150105_02114
3. 2 H+ + allantoate + H2O => (S)-ureidoglycine + ammonium + CO2 (EC 3.5.3.9; ALLANTOATE-DEIMINASE-RXN)
   enzyme: allantoate amidohydrolase, encoded by Oropetium_20150105_15657
4. (S)-ureidoglycine + H2O => (S)-ureidoglycolate + ammonium (EC 3.5.3.26; URUR-RXN)
   enzyme: (S)-ureidoglycine aminohydrolase, encoded by Oropetium_20150105_13378

Genes (4): Oropetium_20150105_00158, Oropetium_20150105_02114, Oropetium_20150105_15657, Oropetium_20150105_13378

Identifier: PWY-5698
Pathway class: Allantoin Degradation
Part of: allantoin degradation to glyoxylate II
Evidence in the reference record: experimental

Summary (from the reference record of this pathway):
Many organisms that degrade (S)-(+)-allantoin do so with the concomitant production of ammonia. There are two steps in which ammonia can form during allantoin degradation, and the first of them is the conversion of allantoate to (S)-ureidoglycolate by the enzyme allantoate amidohydrolase, which occurs via the intermediate a (-)-ureidoglycine. Other organisms can perform this conversion in a single step with production of urea (see allantoin degradation to ureidoglycolate I (urea producing)).
